A KEGG organism pathway
Organism: Diaphorobacter aerolatus (Prokaryotes > Bacteria > Betaproteobacteria > Diaphorobacter)
The steps and any description are KEGG's general ones. This genome's genes are matched to them by orthology.

## Reactions
- (2S)-3-Sulfolactaldehyde => (2S)-2,3-Dihydroxypropane-1-sulfonate. (2S)-2,3-Dihydroxypropane-1-sulfonate + NAD+ <=> (2S)-3-Sulfolactaldehyde + NADH + H+ (R10719, EC 1.1.1.373). Catalysed by 4-hydroxybutyrate dehydrogenase / sulfolactaldehyde 3-reductase: H9K75_01440.
- (2R)-3-Sulfolactate <=> 3-Sulfopyruvate. (2R)-3-Sulfolactate + NAD+ <=> 3-Sulfopyruvate + NADH + H+ (R07136, EC 1.1.1.37). Catalysed by malate dehydrogenase: H9K75_05115.

Name of this pathway: Sulfoquinovose metabolism - Diaphorobacter aerolatus
KEGG pathway daer00566
